Teichoic acid biosynthesis - Franconibacter pulveris
KEGG pathway fpul00552
Organism: Franconibacter pulveris (Prokaryotes > Bacteria > Enterobacteria > Franconibacter)
The steps and any description are KEGG's general ones. This genome's genes are matched to them by orthology.
Class: Metabolism > Glycan biosynthesis and metabolism

[Reactions]
  di-trans,poly-cis-Undecaprenyl diphosphate => di-trans,poly-cis-Undecaprenyl phosphate. di-trans,poly-cis-Undecaprenyl diphosphate + H2O <=> di-trans,poly-cis-Undecaprenyl phosphate + Orthophosphate (R05627, EC 3.6.1.27). Catalysed by undecaprenyl-diphosphatase: bacA (ACBV55_19160); undecaprenyl-diphosphatase: ybjG (ACBV55_06920).
  UDP-N-acetyl-D-glucosamine + di-trans,poly-cis-Undecaprenyl phosphate => N-Acetyl-alpha-D-glucosaminyl-diphospho-ditrans,octacis-undecaprenol. UDP-N-acetyl-D-glucosamine + di-trans,poly-cis-Undecaprenyl phosphate <=> N-Acetyl-alpha-D-glucosaminyl-diphospho-ditrans,octacis-undecaprenol + UMP (R12859, EC 2.7.8.33). Catalysed by UDP-GlcNAc:undecaprenyl-phosphate/decaprenyl-phosphate GlcNAc-1-phosphate transferase: wecA (ACBV55_00745).
